Pathway: Pyrimidine metabolism - Candidatus Melainabacteria bacterium MEL.A1
KEGG pathway mbf00240
Organism: Candidatus Melainabacteria bacterium MEL.A1 (Prokaryotes > Bacteria > Melainabacteria > unclassified Melainabacteria)
Genes are placed on KEGG's reference pathway by orthology. The organism may not use every step.
Class: Metabolism > Nucleotide metabolism

Pyrimidine ribonucleotide biosynthesis, UMP => UDP/UTP,CDP/CTP (module M00052, complete in this genome):
1) UMP <=> UDP. ATP + UMP <=> ADP + UDP (R00158, EC 2.7.4.22). Catalysed by uridylate kinase: BHV42_07600.
2) UDP <=> UTP. ATP + UDP <=> ADP + UTP (R00156, EC 2.7.4.6). Catalysed by nucleoside-diphosphate kinase: BHV42_03405.
3) UTP => CTP. ATP + UTP + Ammonia <=> ADP + Orthophosphate + CTP (R00571, EC 6.3.4.2). Catalysed by CTP synthase: BHV42_02510. Alternatively: ATP + UTP + L-Glutamine + H2O <=> ADP + Orthophosphate + CTP + L-Glutamate (R00573, EC 6.3.4.2). Catalysed by CTP synthase: BHV42_02510.
4) CTP <=> CDP. ATP + CDP <=> ADP + CTP (R00570, EC 2.7.4.6). Catalysed by nucleoside-diphosphate kinase: BHV42_03405.

Pyrimidine deoxyribonucleotide biosynthesis, UDP => dTTP (module M00938, partly present):
1) UDP => dUDP. Reaction R02018. No gene is listed for this step.
2) dUDP <=> dUTP. ATP + dUDP <=> ADP + dUTP (R02331, EC 2.7.4.6). Catalysed by nucleoside-diphosphate kinase: BHV42_03405.
3) dUTP => dUMP. dUTP + H2O <=> dUMP + Diphosphate (R02100, EC 3.6.1.23). Catalysed by dUTP diphosphatase: BHV42_05005.
4) dUMP => dTMP. 5,10-Methylenetetrahydrofolate + dUMP + NADPH + H+ <=> Tetrahydrofolate + dTMP + NADP+ (R06613, EC 2.1.1.148). Catalysed by thymidylate synthase (FAD): BHV42_01405.
5) dTMP => dTDP. ATP + dTMP <=> ADP + dTDP (R02094, EC 2.7.4.9). Catalysed by dTMP kinase: BHV42_02480, BHV42_02485, BHV42_07970.
6) dTDP <=> dTTP. ATP + dTDP <=> ADP + dTTP (R02093, EC 2.7.4.6). Catalysed by nucleoside-diphosphate kinase: BHV42_03405.

Further reactions:
Orotidine 5'-phosphate => UMP. Orotidine 5'-phosphate <=> UMP + CO2 (R00965, EC 4.1.1.23). Catalysed by orotidine-5'-phosphate decarboxylase: BHV42_08795.
Uracil => UMP. UMP + Diphosphate <=> Uracil + 5-Phospho-alpha-D-ribose 1-diphosphate (R00966, EC 2.4.2.9). Catalysed by uracil phosphoribosyltransferase: BHV42_04215.
UMP => Uridine. UMP + H2O <=> Uridine + Orthophosphate (R00963, EC 3.1.3.5). Catalysed by 5'/3'-nucleotidase: BHV42_08165; 5'-nucleotidase / UDP-sugar diphosphatase: BHV42_00145, BHV42_02700.
Uridine => UMP. ATP + Uridine <=> ADP + UMP (R00964, EC 2.7.1.48). Catalysed by uridine kinase: BHV42_01730, BHV42_03800.
Uridine => UMP. UTP + Uridine <=> UDP + UMP (R00967). Catalysed by uridine kinase: BHV42_01730, BHV42_03800.
Uridine => UMP. GTP + Uridine <=> GDP + UMP (R00968, EC 2.7.1.48). Catalysed by uridine kinase: BHV42_01730, BHV42_03800.
Uridine => UMP. ITP + Uridine <=> IDP + UMP (R00970). Catalysed by uridine kinase: BHV42_01730, BHV42_03800.
Uridine <=> Uracil. Uridine + Orthophosphate <=> Uracil + alpha-D-Ribose 1-phosphate (R01876, EC 2.4.2.3). Catalysed by uridine phosphorylase: BHV42_07335.
Uridine => UMP. dGTP + Uridine <=> dGDP + UMP (R01880). Catalysed by uridine kinase: BHV42_01730, BHV42_03800.
Uridine => UMP. dTTP + Uridine <=> dTDP + UMP (R02097). Catalysed by uridine kinase: BHV42_01730, BHV42_03800.
Uridine => UMP. dCTP + Uridine <=> dCDP + UMP (R02327). Catalysed by uridine kinase: BHV42_01730, BHV42_03800.
Uridine => UMP. dUTP + Uridine <=> dUDP + UMP (R02332). Catalysed by uridine kinase: BHV42_01730, BHV42_03800.
dUMP => dUDP. ATP + dUMP <=> ADP + dUDP (R02098, EC 2.7.4.9). Catalysed by dTMP kinase: BHV42_02480, BHV42_02485, BHV42_07970.
dUMP => Deoxyuridine. dUMP + H2O <=> Deoxyuridine + Orthophosphate (R02102, EC 3.1.3.5). Catalysed by 5'/3'-nucleotidase: BHV42_08165; 5'-nucleotidase / UDP-sugar diphosphatase: BHV42_00145, BHV42_02700.
Deoxyuridine => dUMP. ATP + Deoxyuridine <=> ADP + dUMP (R02099, EC 2.7.1.21). Catalysed by thymidine kinase: BHV42_05590.
Deoxyuridine <=> Uracil. Deoxyuridine + Orthophosphate <=> Uracil + 2-Deoxy-D-ribose 1-phosphate (R02484, EC 2.4.2.3). Catalysed by uridine phosphorylase: BHV42_07335.
dTMP => Thymidine. dTMP + H2O <=> Thymidine + Orthophosphate (R01569, EC 3.1.3.5). Catalysed by 5'/3'-nucleotidase: BHV42_08165; 5'-nucleotidase / UDP-sugar diphosphatase: BHV42_00145, BHV42_02700.
Thymidine => dTMP. ATP + Thymidine <=> ADP + dTMP (R01567, EC 2.7.1.21). Catalysed by thymidine kinase: BHV42_05590.
dTTP => dTMP. dTTP + H2O <=> dTMP + Diphosphate (R11323, EC 3.6.1.-). Catalysed by nucleoside triphosphate pyrophosphatase: BHV42_03070.
UTP => UMP. UTP + H2O <=> UMP + Diphosphate (R00662, EC 3.6.1.-). Catalysed by nucleoside triphosphate pyrophosphatase: BHV42_03070.
UTP => dUTP. UTP + Formate <=> dUTP + CO2 + H2O (R11635, EC 1.1.98.6). Catalysed by ribonucleoside-triphosphate reductase (formate): BHV42_05045.
CTP => CMP. CTP + H2O <=> CMP + Diphosphate (R00515, EC 3.6.1.-). Catalysed by nucleoside triphosphate pyrophosphatase: BHV42_03070.
Cytidine => CMP. ATP + Cytidine <=> ADP + CMP (R00513, EC 2.7.1.48). Catalysed by uridine kinase: BHV42_01730, BHV42_03800.
CMP => Cytidine. CMP + H2O <=> Cytidine + Orthophosphate (R00511, EC 3.1.3.5). Catalysed by 5'/3'-nucleotidase: BHV42_08165; 5'-nucleotidase / UDP-sugar diphosphatase: BHV42_00145, BHV42_02700.
Cytidine => CMP. UTP + Cytidine <=> UDP + CMP (R00516). Catalysed by uridine kinase: BHV42_01730, BHV42_03800.
dCDP <=> dCTP. ATP + dCDP <=> ADP + dCTP (R02326, EC 2.7.4.6). Catalysed by nucleoside-diphosphate kinase: BHV42_03405.
dCMP => dUMP. dCMP + H2O <=> dUMP + Ammonia (R01663, EC 3.5.4.12). Catalysed by dCMP deaminase: BHV42_03665.
dCMP => Deoxycytidine. dCMP + H2O <=> Deoxycytidine + Orthophosphate (R01664, EC 3.1.3.5). Catalysed by 5'/3'-nucleotidase: BHV42_08165; 5'-nucleotidase / UDP-sugar diphosphatase: BHV42_00145, BHV42_02700.
2'-Deoxy-5-hydroxymethylcytidine-5'-diphosphate => 2'-Deoxy-5-hydroxymethylcytidine-5'-triphosphate. 2'-Deoxy-5-hydroxymethylcytidine-5'-diphosphate + ATP <=> 2'-Deoxy-5-hydroxymethylcytidine-5'-triphosphate + ADP (R00139, EC 2.7.4.6). Catalysed by nucleoside-diphosphate kinase: BHV42_03405.
Deoxycytidine => Deoxyuridine. Deoxycytidine + H2O <=> Deoxyuridine + Ammonia (R02485, EC 3.5.4.5). Catalysed by cytidine deaminase: BHV42_07860.
Cytidine => CMP. GTP + Cytidine <=> GDP + CMP (R00517, EC 2.7.1.48). Catalysed by uridine kinase: BHV42_01730, BHV42_03800.
Cytidine => CMP. dATP + Cytidine <=> dADP + CMP (R01548). Catalysed by uridine kinase: BHV42_01730, BHV42_03800.
Cytidine => Uridine. Cytidine + H2O <=> Uridine + Ammonia (R01878, EC 3.5.4.5). Catalysed by cytidine deaminase: BHV42_07860.
Cytidine => CMP. dGTP + Cytidine <=> dGDP + CMP (R02091). Catalysed by uridine kinase: BHV42_01730, BHV42_03800.
Cytidine => CMP. dCTP + Cytidine <=> dCDP + CMP (R02371). Catalysed by uridine kinase: BHV42_01730, BHV42_03800.
Cytidine => CMP. dUTP + Cytidine <=> dUDP + CMP (R02372). Catalysed by uridine kinase: BHV42_01730, BHV42_03800.
CTP => dCTP. CTP + Formate <=> dCTP + CO2 + H2O (R11636, EC 1.1.98.6). Catalysed by ribonucleoside-triphosphate reductase (formate): BHV42_05045.
2',3'-Cyclic UMP => 3'-UMP. 2',3'-Cyclic UMP + H2O <=> 3'-UMP (R03538, EC 3.1.4.16). Catalysed by 2',3'-cyclic-nucleotide 2'-phosphodiesterase: BHV42_03345.
3'-UMP => Uridine. 3'-UMP + H2O <=> Uridine + Orthophosphate (R01877, EC 3.1.3.6). Catalysed by 5'/3'-nucleotidase: BHV42_08165.
2',3'-Cyclic CMP => 3'-CMP. 2',3'-Cyclic CMP + H2O <=> 3'-CMP (R03929, EC 3.1.4.16). Catalysed by 2',3'-cyclic-nucleotide 2'-phosphodiesterase: BHV42_03345.
3'-CMP => Cytidine. 3'-CMP + H2O <=> Cytidine + Orthophosphate (R02370, EC 3.1.3.6). Catalysed by 5'/3'-nucleotidase: BHV42_08165.

Modules complete in this genome:
Pyrimidine ribonucleotide biosynthesis, UMP => UDP/UTP,CDP/CTP (M00052)
